Organism: Thalassorhabdomicrobium marinisediminis. Proteins placed by automatic annotation (unreviewed entries).

Member: 3-deoxy-8-phosphooctulonate synthase (EC 2.5.1.55). Genes: kdsA (DC363_16210, A0A2T7FSU2)
  D-arabinose 5-phosphate + phosphoenolpyruvate + H2O = 3-deoxy-alpha-D-manno-2-octulosonate-8-phosphate + phosphate [RHEA:14053]

Pathway: lipopolysaccharide biosynthesis (bacterial outer membrane biogenesis) in Thalassorhabdomicrobium marinisediminis.
